L-threonine degradation via oxydo-reductase pathway in Pseudoduganella lutea

Class: Amino-acid degradation. Proteins placed by automatic annotation (unreviewed entries).

Sub-pathway: glycine from L-threonine
Step 2 of 2: glycine C-acetyltransferase (EC 2.3.1.29). Genes: kbl (EWM63_27120, A0A4P6L3U8)
  glycine + acetyl-CoA = (2S)-2-amino-3-oxobutanoate + CoA [RHEA:20736]
